Organism: Arabidopsis thaliana
Source: MapMan bin assignment (Mercator4 X4, Ensembl Plants 39)

Genes assigned to this bin (2):
- AT1G54380 (spliceosome protein-like protein)
- AT2G42510 (survival motor neuron interacting protein)

MapMan bin: RNA processing > RNA splicing > spliceosome assembly/disassembly > GEMIN2 assembly factor
Identifier: 16.4.7.2
Parent bin: RNA processing > RNA splicing > spliceosome assembly/disassembly
